Organism: Sequoiadendron giganteum
Source: MapMan bin assignment (PLAZA 5.0)

Genes assigned to this bin (4):
SEGI_09773, SEGI_10592, SEGI_26337, SEGI_36848

MapMan bin: Solute transport > carrier-mediated transport > CPA superfamily > CPA-2 family > proton:potassium cation antiporter (KEA)
Identifier: 24.2.8.2.2
Parent bin: Solute transport > carrier-mediated transport > CPA superfamily > CPA-2 family
